Organism: Mus musculus (translated from human by orthology)

Regulation collected from pathway and interaction resources:
- Foxp3 (Forkhead box protein P3) regulates transcription of [this gene product] [HTRIdb; PMID 20554955]

Target: Trav7n-4
Identifier: A0A075B620